Pathway: Alanine, aspartate and glutamate metabolism - Streptomyces cavourensis
KEGG pathway scav00250
Organism: Streptomyces cavourensis (Prokaryotes > Bacteria > Actinomycetota > Streptomyces)
Projected from a reference pathway through KEGG orthologs, so not all of it need apply to this organism.
Class: Metabolism > Amino acid metabolism

## GABA (gamma-Aminobutyrate) shunt (module M00027, complete in this genome)
(1) L-Glutamate => 4-Aminobutanoate. L-Glutamate <=> 4-Aminobutanoate + CO2 (R00261, EC 4.1.1.15). Catalysed by glutamate decarboxylase: CVT27_14060.
(2) 4-Aminobutanoate <=> Succinate semialdehyde. 4-Aminobutanoate + 2-Oxoglutarate <=> Succinate semialdehyde + L-Glutamate (R01648, EC 2.6.1.19). Catalysed by 4-aminobutyrate aminotransferase: CVT27_28670; 4-aminobutyrate aminotransferase / (S)-3-amino-2-methylpropionate transaminase / 5-aminovalerate transaminase: gabT (CVT27_25685).
(3) Succinate semialdehyde => Succinate. Succinate semialdehyde + NAD+ + H2O <=> Succinate + NADH + H+ (R00713, EC 1.2.1.16). Catalysed by succinate-semialdehyde dehydrogenase / glutarate-semialdehyde dehydrogenase: CVT27_00665, gabD2 (CVT27_01120), gabD2 (CVT27_21165). Alternatively: Succinate semialdehyde + NADP+ + H2O <=> Succinate + NADPH + H+ (R00714, EC 1.2.1.16, 1.2.1.79). Catalysed by succinate-semialdehyde dehydrogenase / glutarate-semialdehyde dehydrogenase: CVT27_00665, gabD2.

## Further reactions
- L-Glutamate <=> Ammonia + 2-Oxoglutarate. L-Glutamate + NAD+ + H2O <=> 2-Oxoglutarate + Ammonia + NADH + H+ (R00243, EC 1.4.1.2, 1.4.1.3). Catalysed by glutamate dehydrogenase (NAD(P)+): CVT27_15460; glutamate dehydrogenase: CVT27_11505.
- L-Glutamate <=> Ammonia + 2-Oxoglutarate. L-Glutamate + NADP+ + H2O <=> 2-Oxoglutarate + Ammonia + NADPH + H+ (R00248, EC 1.4.1.13, 1.4.1.3, 1.4.1.4). Catalysed by glutamate dehydrogenase (NAD(P)+): CVT27_15460; glutamate dehydrogenase (NADP+): CVT27_21870; glutamate synthase (NADPH) large chain: CVT27_06790; glutamate synthase (NADPH) small chain: gltD (CVT27_06785).
- L-Glutamine + 2-Oxoglutarate => L-Glutamate. 2 L-Glutamate + NADP+ <=> L-Glutamine + 2-Oxoglutarate + NADPH + H+ (R00114, EC 1.4.1.13). Catalysed by glutamate synthase (NADPH) large chain: CVT27_06790; glutamate synthase (NADPH) small chain: gltD.
- L-Glutamate => L-Glutamine. ATP + L-Glutamate + Ammonia <=> ADP + Orthophosphate + L-Glutamine (R00253, EC 6.3.1.2). Catalysed by glutamine synthetase: CVT27_02365, glnA (CVT27_07645), CVT27_07710, glnA (CVT27_07920).
- L-Glutamine => Ammonia + L-Glutamate. L-Glutamine + H2O <=> L-Glutamate + Ammonia (R00256, EC 3.5.1.2, 6.3.5.5). Catalysed by glutaminase: glsA (CVT27_00640), CVT27_09080; carbamoyl-phosphate synthase large subunit: carB (CVT27_03960), carB (CVT27_26880); carbamoyl-phosphate synthase small subunit: CVT27_03965, CVT27_26875; phosphoribosylformylglycinamidine synthase subunit PurQ / glutaminase: CVT27_17520.
- L-Glutamine => Carbamoyl phosphate. 2 ATP + L-Glutamine + HCO3- + H2O <=> 2 ADP + Orthophosphate + L-Glutamate + Carbamoyl phosphate (R00575, EC 6.3.5.5). Catalysed by carbamoyl-phosphate synthase large subunit: carB; carbamoyl-phosphate synthase small subunit: CVT27_03965, CVT27_26875.
- L-Glutamine => D-Glucosamine 6-phosphate. L-Glutamine + D-Fructose 6-phosphate <=> L-Glutamate + D-Glucosamine 6-phosphate (R00768, EC 2.6.1.16). Catalysed by glutamine---fructose-6-phosphate transaminase (isomerizing): glmS (CVT27_10505), glmS (CVT27_20990), CVT27_23380.
- L-Glutamine => 5-Phosphoribosylamine. 5-Phosphoribosylamine + Diphosphate + L-Glutamate <=> L-Glutamine + 5-Phospho-alpha-D-ribose 1-diphosphate + H2O (R01072, EC 2.4.2.14). Catalysed by amidophosphoribosyltransferase: CVT27_17550.
- (S)-1-Pyrroline-5-carboxylate <=> L-Glutamate. (S)-1-Pyrroline-5-carboxylate + NAD+ + 2 H2O <=> L-Glutamate + NADH + H+ (R00707, EC 1.2.1.88). Catalysed by 1-pyrroline-5-carboxylate dehydrogenase: pruA (CVT27_24920).
- (S)-1-Pyrroline-5-carboxylate <=> L-Glutamate. (S)-1-Pyrroline-5-carboxylate + NADP+ + 2 H2O <=> L-Glutamate + NADPH + H+ (R00708, EC 1.2.1.88). Catalysed by 1-pyrroline-5-carboxylate dehydrogenase: pruA.
- L-Alanine <=> Pyruvate. L-Alanine + 2-Oxoglutarate <=> Pyruvate + L-Glutamate (R00258, EC 2.6.1.2). Catalysed by alanine-synthesizing transaminase: CVT27_06460, CVT27_22045.
- Pyruvate => L-Alanine. L-Alanine + NAD+ + H2O <=> Pyruvate + Ammonia + NADH + H+ (R00396, EC 1.4.1.1). Catalysed by alanine dehydrogenase: ald (CVT27_05515).
- L-Aspartate <=> Oxaloacetate. L-Aspartate + 2-Oxoglutarate <=> Oxaloacetate + L-Glutamate (R00355, EC 2.6.1.1). Catalysed by aspartate aminotransferase: CVT27_01150, CVT27_20535.
- L-Aspartate => Oxaloacetate. L-Aspartate + H2O + Oxygen <=> Oxaloacetate + Ammonia + Hydrogen peroxide (R00357, EC 1.4.3.16). Catalysed by L-aspartate oxidase: CVT27_13890.
- L-Aspartate => L-Alanine. L-Aspartate <=> L-Alanine + CO2 (R00397, EC 4.1.1.12). Catalysed by aspartate 4-decarboxylase: CVT27_10565.
- L-Aspartate <=> L-Asparagine. ATP + L-Aspartate + L-Glutamine + H2O <=> AMP + Diphosphate + L-Asparagine + L-Glutamate (R00578, EC 6.3.5.4). Catalysed by asparagine synthase (glutamine-hydrolysing): asnB (CVT27_00040), asnB (CVT27_15360), CVT27_18760.
- L-Aspartate => N6-(1,2-Dicarboxyethyl)-AMP. GTP + IMP + L-Aspartate <=> GDP + Orthophosphate + N6-(1,2-Dicarboxyethyl)-AMP (R01135, EC 6.3.4.4). Catalysed by adenylosuccinate synthase: CVT27_14885.
- N6-(1,2-Dicarboxyethyl)-AMP => Fumarate. N6-(1,2-Dicarboxyethyl)-AMP <=> Fumarate + AMP (R01083, EC 4.3.2.2). Catalysed by adenylosuccinate lyase: CVT27_03085.
- L-Aspartate => N-Carbamoyl-L-aspartate. Carbamoyl phosphate + L-Aspartate <=> Orthophosphate + N-Carbamoyl-L-aspartate (R01397, EC 2.1.3.2). Catalysed by aspartate carbamoyltransferase catalytic subunit: CVT27_03980.
- L-Aspartate => N-(L-Arginino)succinate. ATP + L-Citrulline + L-Aspartate <=> AMP + Diphosphate + N-(L-Arginino)succinate (R01954, EC 6.3.4.5). Catalysed by argininosuccinate synthase: CVT27_04430.
- N-(L-Arginino)succinate => Fumarate. N-(L-Arginino)succinate <=> Fumarate + L-Arginine (R01086, EC 4.3.2.1). Catalysed by argininosuccinate lyase: argH (CVT27_04425).

## Modules complete in this genome
- GABA (gamma-Aminobutyrate) shunt (M00027)
